One subsystem of 2518605.3 (emmamglass/ProbioticsAndWomensHealth), a genome-scale metabolic model of Segatella hominis: 11 reactions and 17 genes.
The model file names no subsystems; reactions are grouped by the subsystem or pathway that their identifiers have in BiGG, VMH, KEGG or MetaCyc, so a group may be only a fragment of its pathway.
Identifiers like pdt:Prede_0837 are KEGG genes, often of other species, which seem to stand in for this genome's matching genes.

- UDP-N-acetylglucosamine <-> UDP-N-acetyl-D-mannosamine in the cytosol. UDP-N-acetyl-D-glucosamine 2-epimerase (EC 5.1.3.14), encoded by pdt:Prede_0837.
- UDP-L-Ara4FN + H+ + Undecaprenylphosphate <-> Undecaprenyl phosphate alpha-L-Ara4FN + UDP in the cytosol. Udp-4-Deoxy-4-Formamido-L-Arabinose:Undecaprenyl-Phosphate 4-Deoxy-4-Formamido-L-Arabinosyltransferase (EC 2.4.2.-, 2.7.8.30), encoded by dbr:Deba_2097 or poh:DPM16_05705 or gme:Gmet_0885.
- Chitobiose + H2O <-> 2 N-Acetyl-beta-D-glucosamine in the cytosol. chitobiose N-acetylglucosaminohydrolase (EC 3.2.1.52), encoded by cpe:CPE1364 or pmz:HMPREF0659_A5457 or gdj:Gdia_1396 or pdi:BDI_1272.
- UDP-L-Ara4O + L-Glutamate <-> UDP-L-Ara4N + 2-Oxoglutarate in the cytosol. rxn07474 (EC 2.6.1.87, 2.6.1.92), encoded by hpak:JT17_03390.
- UDP-N-acetylglucosamine + Phosphoenolpyruvate -> UDP-N-acetylglucosamine enolpyruvate + Phosphate in the cytosol. Phosphoenolpyruvate:Udp-N-Acetyl-D-Glucosamine 1-Carboxyvinyl-Transferase (EC 2.5.1.7), encoded by pdt:Prede_1172.
- UDP-MurNAc + NADP <-> NADPH + H+ + UDP-N-acetylglucosamine enolpyruvate in the cytosol. UDP-N-acetylmuramate:NADP+ oxidoreductase (EC 1.1.1.158, 1.3.1.98), encoded by pit:PIN17_0323.
- UDP-MurNAc + NAD <-> NADH + H+ + UDP-N-acetylglucosamine enolpyruvate in the cytosol. UDP-N-acetylmuramate:NADP+ oxidoreductase (EC 1.1.1.158, 1.3.1.98), encoded by pit:PIN17_0323.
- 2-acetamido-3-O-[(1R)-1-carboxylatoethyl]-2-deoxy-6-O-phosphonato-beta-D-glucopyranose + H2O <-> N-Acetyl-D-glucosamine 6-phosphate + D-Lactate in the cytosol. N-Acetylmuramate 6-Phosphate Hydro-Lyase (N-Acetyl-D-Glucosamine 6-Phosphate Forming) (EC 4.2.1.126), encoded by poc:NCTC13071_02389.
- GLUM + ATP <-> ADP + H+ + D-Glucosamine phosphate in the cytosol. Atp:D-Glucosamine 6-Phosphotransferase (EC 2.7.1.1, 2.7.1.8), encoded by pdn:HMPREF9137_1177.
- D-Glucosamine phosphate + H2O <-> NH3 + 6-O-phosphonato-beta-D-fructofuranose in the cytosol. D-Glucosamine-6-Phosphate Aminohydrolase (Ketol Isomerizing) (EC 3.5.99.6), encoded by bsa:Bacsa_3015 or peo:AS203_02660.
- UDP-N-acetylglucosamine -> UDP-2-acetamido-2,6-dideoxy-beta-L-arabino-4-hexulose + H2O in the cytosol. Udp-N-Acetylglucosamine Hydro-Lyase (Inverting; Udp-2-Acetamido-2,6-Dideoxy-Beta-L-Arabino-Hexos-4-Ulose-Forming) (EC 4.2.1.115), encoded by pyg:AWM70_14020 or dal:Dalk_0626.

Genes: pdt:Prede_0837, dbr:Deba_2097, poh:DPM16_05705, gme:Gmet_0885, cpe:CPE1364, pmz:HMPREF0659_A5457, gdj:Gdia_1396, pdi:BDI_1272, hpak:JT17_03390, bsa:Bacsa_3015, peo:AS203_02660, pdt:Prede_1172, pit:PIN17_0323, poc:NCTC13071_02389, pdn:HMPREF9137_1177, pyg:AWM70_14020, dal:Dalk_0626

Subsystem: Amino sugar and nucleotide sugar metabolism